Pathway: Nicotinate and nicotinamide metabolism - Brevibacterium koreense
KEGG pathway bkr00760
Organism: Brevibacterium koreense (Prokaryotes > Bacteria > Actinomycetota > Brevibacterium)
Derived from the reference map by orthology, which does not show that the pathway is active here.
Class: Metabolism > Metabolism of cofactors and vitamins

NAD biosynthesis, aspartate => quinolinate => NAD (module M00115, complete in this genome)
(1) L-Aspartate => Iminoaspartate. L-Aspartate + Oxygen <=> Iminoaspartate + Hydrogen peroxide (R00481, EC 1.4.3.16). Catalysed by L-aspartate oxidase: nadB (AAFP32_12485). Alternatively: L-Aspartate + NAD+ <=> Iminoaspartate + NADH + H+ (R07410, EC 1.4.1.21). Catalysed by aspartate dehydrogenase: AAFP32_13435. Alternatively: L-Aspartate + NADP+ <=> Iminoaspartate + NADPH + H+ (R07407, EC 1.4.1.21). Catalysed by aspartate dehydrogenase: AAFP32_13435.
(2) Iminoaspartate => Quinolinate. Quinolinate + 2 H2O + Orthophosphate <=> Iminoaspartate + Glycerone phosphate (R04292, EC 2.5.1.72). Catalysed by quinolinate synthase: nadA (AAFP32_12480).
(3) Quinolinate => Nicotinate D-ribonucleotide. Nicotinate D-ribonucleotide + Diphosphate + CO2 <=> Quinolinate + 5-Phospho-alpha-D-ribose 1-diphosphate (R03348, EC 2.4.2.19). Catalysed by nicotinate-nucleotide pyrophosphorylase (carboxylating): nadC (AAFP32_12490).
(4) Nicotinate D-ribonucleotide <=> Deamino-NAD+. ATP + Nicotinate D-ribonucleotide <=> Diphosphate + Deamino-NAD+ (R03005, EC 2.7.7.18). Catalysed by nicotinate-nucleotide adenylyltransferase: nadD (AAFP32_07490).
(5) Deamino-NAD+ => NAD+. ATP + Deamino-NAD+ + Ammonia <=> AMP + Diphosphate + NAD+ (R00189, EC 6.3.1.5). Catalysed by NAD+ synthase: nadE (AAFP32_09265).

Further reactions
- Succinate semialdehyde => Succinate. Succinate semialdehyde + NAD+ + H2O <=> Succinate + NADH + H+ (R00713, EC 1.2.1.16). Catalysed by succinate-semialdehyde dehydrogenase / glutarate-semialdehyde dehydrogenase: AAFP32_00170, AAFP32_01985, AAFP32_13450, AAFP32_13525, AAFP32_15665, AAFP32_16475.
- Succinate semialdehyde => Succinate. Succinate semialdehyde + NADP+ + H2O <=> Succinate + NADPH + H+ (R00714, EC 1.2.1.16, 1.2.1.79). Catalysed by succinate-semialdehyde dehydrogenase / glutarate-semialdehyde dehydrogenase: AAFP32_00170, AAFP32_01985, AAFP32_13450, AAFP32_13525, AAFP32_15665, AAFP32_16475.
- Nicotinate D-ribonucleotide <=> Nicotinate. Nicotinate D-ribonucleotide + Diphosphate + ADP + Orthophosphate <=> Nicotinate + 5-Phospho-alpha-D-ribose 1-diphosphate + ATP + H2O + H+ (R01724, EC 6.3.4.21). Catalysed by nicotinate phosphoribosyltransferase: AAFP32_05085.
- Nicotinate D-ribonucleotide => Nicotinate D-ribonucleoside. Nicotinate D-ribonucleotide + H2O <=> Nicotinate D-ribonucleoside + Orthophosphate (R03346, EC 3.1.3.5). Catalysed by 5'-nucleotidase: AAFP32_03970.
- Nicotinate D-ribonucleoside <=> Nicotinate. Nicotinate D-ribonucleoside + Orthophosphate <=> Nicotinate + alpha-D-Ribose 1-phosphate + H+ (R02295, EC 2.4.2.1). Catalysed by purine-nucleoside phosphorylase: AAFP32_12160.
- Deamino-NAD+ => Nicotinate D-ribonucleotide. Deamino-NAD+ + H2O <=> AMP + Nicotinate D-ribonucleotide (R03004, EC 3.6.1.22). Catalysed by NAD+ diphosphatase: nudC (AAFP32_06970).
- Nicotinamide => Nicotinate. Nicotinamide + H2O <=> Nicotinate + Ammonia (R01268, EC 3.5.1.19). Catalysed by nicotinamidase/pyrazinamidase: AAFP32_14350.
- NAD+ => Nicotinamide D-ribonucleotide. NAD+ + H2O <=> AMP + Nicotinamide D-ribonucleotide (R00103, EC 3.6.1.22). Catalysed by NAD+ diphosphatase: nudC.
- Nicotinamide D-ribonucleotide <=> NAD+. ATP + Nicotinamide D-ribonucleotide <=> Diphosphate + NAD+ (R00137, EC 2.7.7.18). Catalysed by nicotinate-nucleotide adenylyltransferase: nadD.
- NAD+ => NADP+. ATP + NAD+ <=> ADP + NADP+ (R00104, EC 2.7.1.23). Catalysed by NAD+ kinase: AAFP32_09965.
- Nicotinamide D-ribonucleotide => Nicotinate D-ribonucleotide. Nicotinamide D-ribonucleotide + H2O <=> Nicotinate D-ribonucleotide + Ammonia (R02322, EC 3.5.1.42). Catalysed by nicotinamide-nucleotide amidase: AAFP32_10465.
- Nicotinamide D-ribonucleotide => Nicotinamide-beta-riboside. Nicotinamide D-ribonucleotide + H2O <=> Nicotinamide-beta-riboside + Orthophosphate (R02323, EC 3.1.3.5). Catalysed by 5'-nucleotidase: AAFP32_03970.
- Nicotinamide-beta-riboside <=> Nicotinamide. Nicotinamide-beta-riboside + Orthophosphate <=> Nicotinamide + alpha-D-Ribose 1-phosphate (R02294, EC 2.4.2.1). Catalysed by purine-nucleoside phosphorylase: AAFP32_12160.

Modules complete in this genome
- NAD biosynthesis, aspartate => quinolinate => NAD (M00115)
